Organism: Panicum hallii
Source: MapMan bin assignment (PLAZA 5.0)

Genes assigned to this bin (2):
- Pahal.5G121700
- Pahal.3G231100

MapMan bin: Cell wall organisation > lignin > monolignol biosynthesis > p-coumaroyl shikimate/quinate 3'-hydroxylase (C3'H)
Identifier: 21.6.1.2
Parent bin: Cell wall organisation > lignin > monolignol biosynthesis
